EMBL GEMs Mycobacterium interjectum type strain ATCC 51457: Cofactor and Prosthetic Group Biosynthesis
Organism: Mycobacterium interjectum type strain ATCC 51457
108 reactions and 85 genes.
The model file names no subsystems; reactions are grouped by the subsystem or pathway that their identifiers have in BiGG, VMH, KEGG or MetaCyc, so a group may be only a fragment of its pathway.

reaction | equation | compartment | EC | gene rule | PMID
ACPS1: Acyl-carrier protein synthase | Apoprotein + CoA -> Acyl carrier protein + H+ + Adenosine 3',5'-bisphosphate | cytosol | 2.7.8.7 | WP_066914370.1 | -
ADCS: 4-amino-4-deoxychorismate synthase | Chorismate + L-Glutamine -> 4-amino-4-deoxychorismate + L-Glutamate | cytosol | 2.6.1.85 | WP_066917063.1 and WP_084454384.1 | -
ADCL: 4-aminobenzoate synthase | 4-amino-4-deoxychorismate -> 4-Aminobenzoate + H+ + Pyruvate | cytosol | 4.1.3.38 | WP_084454020.1 or WP_096866313.1 | -
DHPS2: Dihydropteroate synthase | 4-Aminobenzoate + 6-hydroxymethyl-dihydropterin pyrophosphate -> Dihydropteroate + Diphosphate | cytosol | 2.5.1.15 | WP_066914812.1 or WP_096866205.1 | -
DHFS: Dihydrofolate synthase | ATP + Dihydropteroate + L-Glutamate -> ADP + 7,8-Dihydrofolate + H+ + Phosphate | cytosol | 6.3.2.17 | WP_066914198.1 | -
DHFR: Dihydrofolate reductase | 7,8-Dihydrofolate + H+ + NADPH <-> NADP+ + 5,6,7,8-Tetrahydrofolate | cytosol | 1.5.1.3 | WP_096866249.1 | -
DXPS: 1-deoxy-D-xylulose 5-phosphate synthase | Glyceraldehyde 3-phosphate + H+ + Pyruvate -> CO2 + 1-deoxy-D-xylulose 5-phosphate | cytosol | 2.2.1.7 | - | -
DXPRIi: 1-deoxy-D-xylulose reductoisomerase | 1-deoxy-D-xylulose 5-phosphate + H+ + NADPH -> 2-C-methyl-D-erythritol 4-phosphate + NADP+ | cytosol | 1.1.1.267 | WP_066909551.1 | -
MEPCT: 2-C-methyl-D-erythritol 4-phosphate cytidylyltransferase | 2-C-methyl-D-erythritol 4-phosphate + CTP + H+ -> 4-(cytidine 5'-diphospho)-2-C-methyl-D-erythritol + Diphosphate | cytosol | 2.7.7.60 | WP_066916476.1 | -
CDPMEK: 4-(cytidine 5'-diphospho)-2-C-methyl-D-erythritol kinase | 4-(cytidine 5'-diphospho)-2-C-methyl-D-erythritol + ATP -> 2-phospho-4-(cytidine 5'-diphospho)-2-C-methyl-D-erythritol + ADP + H+ | cytosol | 2.7.1.148 | WP_096866185.1 | -
MECDPS: 2-C-methyl-D-erythritol 2,4-cyclodiphosphate synthase | 2-phospho-4-(cytidine 5'-diphospho)-2-C-methyl-D-erythritol -> 2-C-methyl-D-erythritol 2,4-cyclodiphosphate + CMP | cytosol | 4.6.1.12 | WP_066916474.1 | -
MECDPDH2: 2C-methyl-D-erythritol 2,4 cyclodiphosphate dehydratase | 2-C-methyl-D-erythritol 2,4-cyclodiphosphate + NADH -> 1-hydroxy-2-methyl-2-(E)-butenyl 4-diphosphate + H2O + NAD+ | cytosol | - | WP_066909557.1 | -
DMPPS: 1-hydroxy-2-methyl-2-(E)-butenyl 4-diphosphate reductase (dmpp) | H+ + 1-hydroxy-2-methyl-2-(E)-butenyl 4-diphosphate + NADH -> Dimethylallyl diphosphate + H2O + NAD+ | cytosol | 1.17.1.2 | WP_066911207.1 or WP_066915111.1 | -
DMATT: Dimethylallyltranstransferase | Dimethylallyl diphosphate + Isopentenyl diphosphate -> Geranyl diphosphate + Diphosphate | cytosol | 2.5.1.1 | WP_066907056.1 or WP_066913377.1 | -
GRTT: Geranyltranstransferase | Geranyl diphosphate + Isopentenyl diphosphate -> Farnesyl diphosphate + Diphosphate | cytosol | 2.5.1.10 | WP_066907056.1 or WP_066909226.1 or WP_066913377.1 or WP_066915205.1 | -
OCTDPS: Octaprenyl pyrophosphate synthase | Farnesyl diphosphate + 5 Isopentenyl diphosphate -> All-trans-Octaprenyl diphosphate + 5 Diphosphate | cytosol | 2.5.1.90 | WP_066906997.1 or WP_066907056.1 or WP_066913377.1 | -
DHNAOT4: 1,4-dihydroxy-2-naphthoate octaprenyltransferase | 1,4-Dihydroxy-2-naphthoate + H+ + All-trans-Octaprenyl diphosphate -> 2-Demethylmenaquinol 8 + CO2 + Diphosphate | cytosol | 2.5.1.74 | WP_066917766.1 | -
IPDDI: Isopentenyl-diphosphate D-isomerase | Isopentenyl diphosphate <-> Dimethylallyl diphosphate | cytosol | 5.3.3.2 | WP_066909199.1 | -
IPDPS: 1-hydroxy-2-methyl-2-(E)-butenyl 4-diphosphate reductase (ipdp) | H+ + 1-hydroxy-2-methyl-2-(E)-butenyl 4-diphosphate + NADH -> H2O + Isopentenyl diphosphate + NAD+ | cytosol | 1.17.1.2 | WP_066911207.1 or WP_066915111.1 | -
PDX5PS: Pyridoxine 5'-phosphate synthase | 1-deoxy-D-xylulose 5-phosphate + NAD+ + O-Phospho-4-hydroxy-L-threonine -> CO2 + H+ + 2 H2O + NADH + Pyridoxine 5'-phosphate + Phosphate | cytosol | - | - | -
PDX5POi: Pyridoxine 5'-phosphate oxidase | O2 + Pyridoxine 5'-phosphate -> Hydrogen peroxide + Pyridoxal 5'-phosphate | cytosol | 1.4.3.5 | WP_066915558.1 or WP_066916193.1 | -
ALATA_D2: D-alanine transaminase | D-Alanine + Pyridoxal 5'-phosphate -> Pyridoxamine 5'-phosphate + Pyruvate | cytosol | - | - | -
HYPOE: Hypothetical enyme | H2O + Pyridoxamine 5'-phosphate -> Phosphate + Pyridoxamine | cytosol | 3.1.3.74 | - | -
PYAM5PO: Pyridoxamine 5'-phosphate oxidase | H2O + O2 + Pyridoxamine 5'-phosphate -> Hydrogen peroxide + Ammonium + Pyridoxal 5'-phosphate | cytosol | 1.4.3.5 | WP_066915558.1 or WP_066916193.1 | -
ALATA_L2: Alanine transaminase | L-Alanine + Pyridoxal 5'-phosphate -> Pyridoxamine 5'-phosphate + Pyruvate | cytosol | - | - | -
PYDXPP: Pyridoxal 5-phosphate phosphatase | H2O + Pyridoxal 5'-phosphate -> Phosphate + Pyridoxal | cytosol | 3.1.3.74 | WP_066916993.1 | -
PYDXK: Pyridoxal kinase | ATP + Pyridoxal -> ADP + H+ + Pyridoxal 5'-phosphate | cytosol | 2.7.1.35 | - | -
PDXPP: Pyridoxine 5-phosphate phosphatase | H2O + Pyridoxine 5'-phosphate -> Phosphate + Pyridoxine | cytosol | 3.1.3.74 | WP_066916993.1 | -
PYDXNK: Pyridoxine kinase | ATP + Pyridoxine -> ADP + H+ + Pyridoxine 5'-phosphate | cytosol | 2.7.1.35 | - | -
THZPSN: Thiazole phosphate synthesis | ATP + L-Cysteine + 1-deoxy-D-xylulose 5-phosphate + L-Tyrosine -> 4-Methyl-5-(2-phosphoethyl)-thiazole + L-Alanine + AMP + CO2 + H+ + H2O + Diphosphate + 4-Hydroxy-benzyl alcohol | cytosol | - | WP_066917618.1 or WP_066917621.1 | -
TMPPP: Thiamine-phosphate diphosphorylase | 2-Methyl-4-amino-5-hydroxymethylpyrimidine diphosphate + 4-Methyl-5-(2-phosphoethyl)-thiazole + H+ -> Diphosphate + Thiamin monophosphate | cytosol | 2.5.1.3 | WP_066917616.1 | -
TMPK: Thiamine-phosphate kinase | ATP + Thiamin monophosphate -> ADP + Thiamine diphosphate | cytosol | 2.7.4.16 | WP_084453974.1 | -
OXGDC2: 2-oxoglutarate decarboxylase | 2-Oxoglutarate + H+ + Thiamine diphosphate -> CO2 + Succinate semialdehyde-thiamin diphosphate anion | cytosol | 4.1.1.71 | WP_066907035.1 | -
SHCHCS2: 2-succinyl-6-hydroxy-2,4-cyclohexadiene 1-carboxylate synthase | Isochorismate + Succinate semialdehyde-thiamin diphosphate anion -> 2-Succinyl-6-hydroxy-2,4-cyclohexadiene-1-carboxylate + Pyruvate + Thiamine diphosphate | cytosol | - | WP_066907035.1 | -
SUCBZS: O-succinylbenzoate-CoA synthase | 2-Succinyl-6-hydroxy-2,4-cyclohexadiene-1-carboxylate -> H2O + O-Succinylbenzoate | cytosol | 4.2.1.113 | WP_066906974.1 | -
SUCBZL: O-succinylbenzoate-CoA ligase | ATP + CoA + O-Succinylbenzoate -> AMP + Diphosphate + O-Succinylbenzoyl-CoA | cytosol | 6.2.1.26 | WP_066917353.1 | -
NPHS: Naphthoate synthase | O-Succinylbenzoyl-CoA -> CoA + 1,4-Dihydroxy-2-naphthoate | cytosol | 4.1.3.36 | WP_066906956.1 or WP_066912294.1 or WP_066912364.1 | -
THMDP: Acidphosphatase | 2 H2O + Thiamine diphosphate -> H+ + 2 Phosphate + Thiamin | cytosol | 3.1.3.2 | - | -
GLUCYS: Gamma-glutamylcysteine synthetase | ATP + L-Cysteine + L-Glutamate -> ADP + Gamma-L-Glutamyl-L-cysteine + H+ + Phosphate | cytosol | 6.3.2.2 | WP_066916723.1 | -
GTHS: Glutathione synthetase | ATP + Gamma-L-Glutamyl-L-cysteine + Glycine -> ADP + Reduced glutathione + H+ + Phosphate | cytosol | 6.3.2.3 | - | -
GTHOr: Glutathione oxidoreductase | Oxidized glutathione + H+ + NADPH <-> 2 Reduced glutathione + NADP+ | cytosol | 1.8.1.7 | WP_066909634.1 or WP_066913295.1 | -
GLUTRS: Glutamyl-tRNA synthetase | ATP + L-Glutamate + TRNA (Glu) -> AMP + L-Glutamyl-tRNA(Glu) + Diphosphate | cytosol | 6.1.1.24 | - | -
GLUTRR: Glutamyl-tRNA reductase | L-Glutamyl-tRNA(Glu) + H+ + NADPH -> L-Glutamate 1-semialdehyde + NADP+ + TRNA (Glu) | cytosol | 1.2.1.70 | WP_066917732.1 | -
G1SAT: Glutamate-1-semialdehyde aminotransferase | L-Glutamate 1-semialdehyde <-> 5-Amino-4-oxopentanoate | cytosol | 5.4.3.8 | WP_066917756.1 | -
PPBNGS: Porphobilinogen synthase | 2 5-Amino-4-oxopentanoate -> H+ + 2 H2O + Porphobilinogen | cytosol | 4.2.1.24 | WP_084454754.1 | -
HMBS: Hydroxymethylbilane synthase | H2O + 4 Porphobilinogen -> Hydroxymethylbilane + 4 Ammonium | cytosol | 4.3.1.8 | WP_096866244.1 | -
UPP3S: Uroporphyrinogen-III synthase | Hydroxymethylbilane -> H2O + Uroporphyrinogen III | cytosol | 4.2.1.75 | WP_066917733.1 | -
UPP3MT: Uroporphyrinogen methyltransferase | 2 S-Adenosyl-L-methionine + Uroporphyrinogen III -> 2 S-Adenosyl-L-homocysteine + Dihydrosirohydrochlorin + H+ | cytosol | 2.1.1.107 | WP_066909640.1 | -
SHCHD2: Sirohydrochlorin dehydrogenase (NAD) | Dihydrosirohydrochlorin + NAD+ -> H+ + NADH + Sirohydrochlorin | cytosol | 1.3.1.76 | WP_066909640.1 | -
SHCHF: Sirohydrochlorin ferrochelatase | Fe2+ + Sirohydrochlorin -> 3 H+ + Siroheme | cytosol | 4.99.1.4 | WP_066909640.1 | -
SHCHD3 | Dihydrosirohydrochlorin + NAD+ -> H+ + NADH + Sirohydrochlorin 2 | cytosol | - | WP_066909640.1 | -
UPPDC1: Uroporphyrinogen decarboxylase (uroporphyrinogen III) | 4 H+ + Uroporphyrinogen III -> 4 CO2 + Coproporphyrinogen III | cytosol | 4.1.1.37 | WP_096866251.1 | -
CPPPGO: Coproporphyrinogen oxidase (O2 required) | Coproporphyrinogen III + 2 H+ + O2 -> 2 CO2 + 2 H2O + Protoporphyrinogen IX | cytosol | 1.3.3.3 | WP_066914125.1 | -
PPPGO: Protoporphyrinogen oxidase (aerobic) | 1.5 O2 + Protoporphyrinogen IX -> 3 H2O + Protoporphyrin | cytosol | 1.3.3.4 | - | -
FCLT: Ferrochelatase | Fe2+ + Protoporphyrin -> 2 H+ + Protoheme | cytosol | 4.99.1.1 | WP_066910714.1 | -
OHPBAT: O-Phospho-4-hydroxy-L-threonine:2-oxoglutarate aminotransferase | L-Glutamate + 2-Oxo-3-hydroxy-4-phosphobutanoate <-> 2-Oxoglutarate + O-Phospho-4-hydroxy-L-threonine | cytosol | 2.6.1.52 | WP_066915561.1 | -
4HTHRS: 4-Hydroxy-L-threonine synthase | H2O + O-Phospho-4-hydroxy-L-threonine -> 4-Hydroxy-L-threonine + Phosphate | cytosol | 4.2.3.1 | WP_066914688.1 | -
4HTHRK: 4-Hydroxy-L-threonine kinase | 4-Hydroxy-L-threonine + ATP -> ADP + H+ + O-Phospho-4-hydroxy-L-threonine | cytosol | 2.7.1 | - | -
ASP1DC: Aspartate 1-decarboxylase | L-Aspartate + H+ -> Beta-Alanine + CO2 | cytosol | 4.1.1.15 | WP_066916528.1 | -
PANTS: Pantothenate synthase | Beta-Alanine + ATP + (R)-Pantoate -> AMP + H+ + (R)-Pantothenate + Diphosphate | cytosol | 6.3.2.1 | WP_066916530.1 | -
PNTK: Pantothenate kinase | ATP + (R)-Pantothenate -> D-4'-Phosphopantothenate + ADP + H+ | cytosol | 2.7.1.33 | WP_066915136.1 or WP_066916526.1 | -
PPNCL2: Phosphopantothenate-cysteine ligase | D-4'-Phosphopantothenate + CTP + L-Cysteine -> N-((R)-4-Phosphopantothenoyl)-L-cysteine + CMP + H+ + Diphosphate | cytosol | 6.3.2.5 | WP_066910472.1 | -
PPCDC: Phosphopantothenoylcysteine decarboxylase | N-((R)-4-Phosphopantothenoyl)-L-cysteine + H+ -> CO2 + Pantetheine 4'-phosphate | cytosol | 4.1.1.36 | WP_066910472.1 | -
PTPATi: Pantetheine-phosphate adenylyltransferase | ATP + H+ + Pantetheine 4'-phosphate -> Dephospho-CoA + Diphosphate | cytosol | 2.7.7.3 | WP_066909374.1 | -
DPCOAK: Dephospho-CoA kinase | ATP + Dephospho-CoA -> ADP + CoA + H+ | cytosol | 2.7.1.24 | WP_066911210.1 | -
ASPO5: L-aspartate oxidase | L-Aspartate + Fumarate -> H+ + Iminoaspartate + Succinate | cytosol | 1.5.99 | WP_066912510.1 | -
QULNS: Quinolinate synthase | Dihydroxyacetone phosphate + Iminoaspartate -> 2 H2O + Phosphate + Quinolinate | cytosol | 2.5.1.72 | WP_066911073.1 | -
NNDPR: Nicotinate-nucleotide diphosphorylase (carboxylating) | 2 H+ + 5-Phospho-alpha-D-ribose 1-diphosphate + Quinolinate -> CO2 + Nicotinate D-ribonucleotide + Diphosphate | cytosol | 2.4.2.19 | - | -
ASPO6: L-aspartate oxidase | L-Aspartate + O2 -> H+ + Hydrogen peroxide + Iminoaspartate | cytosol | 1.4.3.16 | WP_066912350.1 | -
BTS2: Biotin synthase (ala-L producing) | L-Cysteine + Dethiobiotin -> L-Alanine + Biotin + 2 H+ | cytosol | - | WP_066911086.1 | -
BTS3r: Biotin synthase | Dethiobiotin + 2 Sulfur <-> Biotin + Hydrogen sulfide | cytosol | 2.8.1.6 | WP_066911086.1 | -
DB4PS: 3,4-Dihydroxy-2-butanone-4-phosphate synthase | D-Ribulose 5-phosphate -> 3,4-dihydroxy-2-butanone 4-phosphate + Formate + H+ | cytosol | 4.1.99.12 | - | -
RBFSa: Riboflavin synthase | 4-(1-D-Ribitylamino)-5-aminouracil + 3,4-dihydroxy-2-butanone 4-phosphate -> 6,7-Dimethyl-8-(1-D-ribityl)lumazine + 2 H2O + Phosphate | cytosol | 2.5.1.78 | WP_066910527.1 and WP_066910533.1 | -
RBFSb: Riboflavin synthase | 2 6,7-Dimethyl-8-(1-D-ribityl)lumazine -> 4-(1-D-Ribitylamino)-5-aminouracil + Riboflavin | cytosol | 2.5.1.9 | WP_066910527.1 and WP_066910533.1 | -
RBFK: Riboflavin kinase | ATP + Riboflavin -> ADP + FMN + H+ | cytosol | 2.7.1.26 | WP_066909760.1 | -
FMNAT: FMN adenylyltransferase | ATP + FMN + H+ -> FAD + Diphosphate | cytosol | 2.7.7.2 | WP_066909760.1 | -
FMNRx: FMN reductase | FMN + H+ + NADH -> Reduced FMN + NAD+ | cytosol | 1.5.1.42 | WP_066910565.1 | -
E4PD: Erythrose 4-phosphate dehydrogenase | D-Erythrose 4-phosphate + H2O + NAD+ <-> 4-Phospho-D-erythronate + 2 H+ + NADH | cytosol | 1.2.1.72 | - | -
PERD: Erythronate 4-phosphate (4per) dehydrogenase | 4-Phospho-D-erythronate + NAD+ <-> H+ + NADH + 2-Oxo-3-hydroxy-4-phosphobutanoate | cytosol | 1.1.1.290 | WP_066907300.1 | -
GDPDPK: GDP diphosphokinase | ATP + GDP -> AMP + H+ + Guanosine 3',5'-bis(diphosphate) | cytosol | 2.7.6.5 | - | -
PPGPPDP: Guanosine-3',5'-bis(diphosphate) 3'-diphosphatase | H2O + Guanosine 3',5'-bis(diphosphate) -> GDP + Diphosphate | cytosol | 3.1.7.2 | WP_066915271.1 | -
GTPCI: GTP cyclohydrolase I | GTP + H2O -> 2-Amino-4-hydroxy-6-(erythro-1,2,3-trihydroxypropyl)dihydropteridine triphosphate + Formate + H+ | cytosol | 3.5.4.16 | WP_066916538.1 | -
DNTPPA: Dihydroneopterin triphosphate pyrophosphatase | 2-Amino-4-hydroxy-6-(erythro-1,2,3-trihydroxypropyl)dihydropteridine triphosphate + H2O -> Dihydroneopterin monophosphate + H+ + Diphosphate | cytosol | 3.6.1.67 | WP_066914761.1 or WP_066914913.1 | -
DNMPPA: Dihydroneopterin monophosphate dephosphorylase | Dihydroneopterin monophosphate + H2O -> Dihydroneopterin + Phosphate | cytosol | 3.6.1.- | WP_066914761.1 or WP_096866283.1 | -
DHNPA2r: Dihydroneopterin aldolase reversible | Dihydroneopterin <-> 6-hydroxymethyl dihydropterin + Glycolaldehyde | cytosol | 4.1.2.25 | WP_066916536.1 | -
HPPK2: 6-hydroxymethyl-dihydropterin pyrophosphokinase | 6-hydroxymethyl dihydropterin + ATP -> 6-hydroxymethyl-dihydropterin pyrophosphate + AMP + H+ | cytosol | 2.7.6.3 | - | -
GTPCII2: GTP cyclohydrolase II (25drapp) | GTP + 3 H2O -> 2,5-Diamino-6-(ribosylamino)-4-(3H)-pyrimidinone 5'-phosphate + Formate + 2 H+ + Diphosphate | cytosol | 3.5.4.25 | - | -
DHPPDA2: Diaminohydroxyphosphoribosylaminopryrimidine deaminase (25drapp) | 2,5-Diamino-6-(ribosylamino)-4-(3H)-pyrimidinone 5'-phosphate + H+ + H2O -> 5-Amino-6-(5'-phosphoribosylamino)uracil + Ammonium | cytosol | 3.5.4.26 | WP_066910518.1 | -
APRAUR: 5-amino-6-(5-phosphoribosylamino)uracil reductase | 5-Amino-6-(5'-phosphoribosylamino)uracil + H+ + NADPH -> 5-Amino-6-(5'-phosphoribitylamino)uracil + NADP+ | cytosol | 1.1.1.193 | WP_066909975.1 | -
PMDPHT: Pyrimidine phosphatase | 5-Amino-6-(5'-phosphoribitylamino)uracil + H2O -> 4-(1-D-Ribitylamino)-5-aminouracil + Phosphate | cytosol | 3.1.3.- | - | -
GTPDPK: GTP diphosphokinase | ATP + GTP -> AMP + Guanosine 3'-diphosphate 5'-triphosphate + H+ | cytosol | 2.7.6.5 | WP_066910358.1 | -
GDPTPDP: Guanosine 3'-diphosphate 5'-triphosphate 3'-diphosphatase | Guanosine 3'-diphosphate 5'-triphosphate + H2O -> GTP + Diphosphate | cytosol | 3.1.7.2 | WP_066915271.1 | -
HETZK: Hydroxyethylthiazole kinase | 4-Methyl-5-(2-hydroxyethyl)-thiazole + ATP -> 4-Methyl-5-(2-phosphoethyl)-thiazole + ADP + H+ | cytosol | 2.7.1.50 | - | -
HMPK1: Hydroxymethylpyrimidine kinase (ATP) | 4-Amino-5-hydroxymethyl-2-methylpyrimidine + ATP -> 4-Amino-2-methyl-5-phosphomethylpyrimidine + ADP + H+ | cytosol | 2.7.1.49 | WP_066917632.1 | -
PMPK: Phosphomethylpyrimidine kinase | 4-Amino-2-methyl-5-phosphomethylpyrimidine + ATP -> 2-Methyl-4-amino-5-hydroxymethylpyrimidine diphosphate + ADP | cytosol | 2.7.4.7 | WP_066917632.1 | -
ICHORS: Isochorismate synthase | Chorismate <-> Isochorismate | cytosol | 5.4.4.2 | - | -
MOHMT: 3-methyl-2-oxobutanoate hydroxymethyltransferase | 3-Methyl-2-oxobutanoate + H2O + 5,10-Methylenetetrahydrofolate -> 2-Dehydropantoate + 5,6,7,8-Tetrahydrofolate | cytosol | 2.1.2.11 | WP_066913482.1 | -
DPR: 2-dehydropantoate 2-reductase | 2-Dehydropantoate + H+ + NADPH -> NADP+ + (R)-Pantoate | cytosol | 1.1.1.169 | WP_084454019.1 | -
NADK: NAD kinase | ATP + NAD+ -> ADP + H+ + NADP+ | cytosol | 2.7.1.23 | WP_066911438.1 | -
NADN: NAD nucleosidase | H2O + NAD+ -> ADPribose + H+ + Nicotinamide | cytosol | 3.5.1.- | - | -
NNAM: Nicotinamidase | H2O + Nicotinamide -> Nicotinate + Ammonium | cytosol | 3.5.1.19 | WP_066914172.1 or WP_066914550.1 | -
NAMNPP: Nicotinic acid mononucleotide pyrophosphorylase | ATP + H2O + Nicotinate + 5-Phospho-alpha-D-ribose 1-diphosphate -> ADP + Nicotinate D-ribonucleotide + Phosphate + Diphosphate | cytosol | 6.3.4.21 | WP_066914655.1 | -
NADS1: NAD synthase (nh3) | ATP + Deamino-NAD+ + Ammonium -> AMP + H+ + NAD+ + Diphosphate | cytosol | 6.3.1.5 | - | -
5DOAN: 5'-deoxyadenosine nuclosidase | 5'-Deoxyadenosine + H2O -> 5'-deoxyribose + Adenine | cytosol | - | - | -
BTS5: Biotin synthase | [2Fe-2S] iron-sulfur cluster + S-Adenosyl-L-methionine + Dethiobiotin -> [2Fe-1S] desulfurated iron-sulfur cluster + Biotin + 5'-Deoxyadenosine + H+ + L-Methionine | cytosol | - | - | -
I2FE2SR: ISC [2Fe-2S] regeneration | [2Fe-1S] desulfurated iron-sulfur cluster + IscS with bound sulfur + IscU scaffold protein -> 4 H+ + IscS sulfur acceptor protein + IscU with bound [2Fe-2S] cluster | cytosol | - | WP_084453966.1 and WP_096866257.1 | -
ICYSDS: ISC Cysteine desulfuration | L-Cysteine + IscS sulfur acceptor protein -> L-Alanine + IscS with bound sulfur | cytosol | - | WP_084453966.1 | -
I2FE2ST: ISC [2Fe-2S] Transfer | 4 H+ + IscU with bound [2Fe-2S] cluster -> [2Fe-2S] iron-sulfur cluster + IscU scaffold protein | cytosol | - | (WP_066913425.1 and WP_096866257.1) or (WP_084453966.1 and WP_096866257.1) | -